# Folate transport and metabolism - Rhodovulum sulfidophilum
KEGG pathway rsu04981
Organism: Rhodovulum sulfidophilum (Prokaryotes > Bacteria > Alphaproteobacteria > Rhodovulum)
Genes are placed on KEGG's reference pathway by orthology. The organism may not use every step.
Class: Organismal Systems > Digestive system

## Genes
- NHU_03174: 5-formyltetrahydrofolate cyclo-ligase [K01934; EC 6.3.3.2]
- glyA (NHU_01220): serine hydroxymethyltransferase [K00600; EC 2.1.2.1]
- metH (NHU_02168): B12-dependent methionine synthase [K00548; EC 2.1.1.13]
- NHU_02493: methyltetrahydrofolate:corrinoid/iron-sulfur protein methyltransferase [K00548; EC 2.1.1.13]
- NHU_02516: methionine synthase I [K00548; EC 2.1.1.13]
